A KEGG organism pathway
Organism: Corynebacterium belfantii (Prokaryotes > Bacteria > Actinomycetota > Corynebacterium)
Derived from the reference map by orthology, which does not show that the pathway is active here.

Reaction sequence 1 (genes listed for only part of it)
1. Chorismate <=> Isochorismate (R01717, EC 5.4.4.2). Catalysed by isochorismate synthase: ABMV07_06160.
2. Isochorismate => 2-Succinyl-5-enolpyruvyl-6-hydroxy-3-cyclohexene-1-carboxylate. Isochorismate + 2-Oxoglutarate <=> 2-Succinyl-5-enolpyruvyl-6-hydroxy-3-cyclohexene-1-carboxylate + CO2 (R08165, EC 2.2.1.9). Catalysed by 2-succinyl-5-enolpyruvyl-6-hydroxy-3-cyclohexene-1-carboxylate synthase: menD (ABMV07_02070).
3. 2-Succinyl-5-enolpyruvyl-6-hydroxy-3-cyclohexene-1-carboxylate => (1R,6R)-6-Hydroxy-2-succinylcyclohexa-2,4-diene-1-carboxylate. Reaction R08166. No gene is listed for this step.
4. (1R,6R)-6-Hydroxy-2-succinylcyclohexa-2,4-diene-1-carboxylate => 2-Succinylbenzoate. 2-Succinylbenzoate + H2O <=> (1R,6R)-6-Hydroxy-2-succinylcyclohexa-2,4-diene-1-carboxylate (R04031, EC 4.2.1.113). Catalysed by o-succinylbenzoate synthase: ABMV07_02065.
5. 2-Succinylbenzoate => 2-Succinylbenzoyl-CoA. ATP + 2-Succinylbenzoate + CoA <=> AMP + Diphosphate + 2-Succinylbenzoyl-CoA (R04030, EC 6.2.1.26). Catalysed by o-succinylbenzoate---CoA ligase: menE (ABMV07_02055).
6. 2-Succinylbenzoyl-CoA <=> 1,4-Dihydroxy-2-naphthoyl-CoA. 2-Succinylbenzoyl-CoA <=> 1,4-Dihydroxy-2-naphthoyl-CoA + H2O (R07263, EC 4.1.3.36). Catalysed by naphthoate synthase: ABMV07_02060.
7. 1,4-Dihydroxy-2-naphthoyl-CoA => 1,4-Dihydroxy-2-naphthoate. Reaction R07262. No gene is listed for this step.
8. 1,4-Dihydroxy-2-naphthoate + all-trans-Polyprenyl diphosphate => Demethylmenaquinol. all-trans-Polyprenyl diphosphate + 1,4-Dihydroxy-2-naphthoate <=> Demethylmenaquinol + Diphosphate + CO2 (R10757, EC 2.5.1.74). Catalysed by 1,4-dihydroxy-2-naphthoate polyprenyltransferase: ABMV07_02045.
9. Demethylmenaquinol => Menaquinol. Demethylmenaquinol + S-Adenosyl-L-methionine <=> Menaquinol + S-Adenosyl-L-homocysteine (R09736, EC 2.1.1.163). Catalysed by demethylmenaquinone methyltransferase / 2-methoxy-6-polyprenyl-1,4-benzoquinol methylase: ABMV07_02085.

Further reactions
  2-Methoxy-6-all-trans-polyprenyl-1,4-benzoquinol => 5-Methoxy-2-methyl-3-(all-trans-polyprenyl)benzene-1,4-diol. S-Adenosyl-L-methionine + 2-Methoxy-6-all-trans-polyprenyl-1,4-benzoquinol <=> S-Adenosyl-L-homocysteine + 5-Methoxy-2-methyl-3-(all-trans-polyprenyl)benzene-1,4-diol (R09737, EC 2.1.1.201). Catalysed by demethylmenaquinone methyltransferase / 2-methoxy-6-polyprenyl-1,4-benzoquinol methylase: ABMV07_02085.
  2-Polyprenyl-6-methoxy-1,4-benzoquinone + S-Adenosyl-L-methionine <=> 2-Polyprenyl-3-methyl-6-methoxy-1,4-benzoquinone + S-Adenosyl-L-homocysteine (R08774). Catalysed by demethylmenaquinone methyltransferase / 2-methoxy-6-polyprenyl-1,4-benzoquinol methylase: ABMV07_02085.

This pathway is Ubiquinone and other terpenoid-quinone biosynthesis - Corynebacterium belfantii.
KEGG pathway cbel00130
Class: Metabolism > Metabolism of cofactors and vitamins

Ubiquinone (UQ), also called coenzyme Q, and plastoquinone (PQ) are electron carriers in oxidative phosphorylation and photosynthesis, respectively. The quinoid nucleus of ubiquinone is derived from the shikimate pathway; 4-hydroxybenzoate is directly formed from chorismate in bacteria, while it can be formed from either chorismate or tyrosine in yeast. The following biosynthesis of terpenoid moiety involves reactions of prenylation, decarboxylation, and three hydroxylations alternating with three methylations. The order of these reactions are somewhat different between bacteria and yeast. Phylloquinone (vitamin K1), menaquinone (vitamin K2), and tocopherol (vitamin E) are fat-soluble vitamins. Phylloquinone is a compound present in all photosynthetic plants serving as a cofactor for photosystem I-mediated electron transport. Menaquinone is an obligatory component of the electron-transfer pathway in bacteria.
